Mucin type O-glycan biosynthesis - Anneissia japonica (feather star)
KEGG pathway ajc00512
Organism: Anneissia japonica (feather star) (Eukaryotes > Animals > other Deuterostomes > Echinoderms)
Derived from the reference map by orthology, which does not show that the pathway is active here.
Class: Metabolism > Glycan biosynthesis and metabolism

[Reactions]
* [Protein]-L-serine + UDP-N-acetyl-D-galactosamine => Tn antigen. UDP-N-acetyl-D-galactosamine + [Protein]-L-serine <=> UDP + Tn antigen (R05907, EC 2.4.1.41). Catalysed by polypeptide N-acetylgalactosaminyltransferase: 117116243, 117116346, 117116348, 117101688, 117120104, 117102759, 117102945, 117123813, 117107728.
* Tn antigen => Thomsen-Friedenreich antigen. UDP-D-galactose + Tn antigen <=> UDP + Thomsen-Friedenreich antigen (R05908, EC 2.4.1.122). Catalysed by glycoprotein-N-acetylgalactosamine 3-beta-galactosyltransferase: 117112148, 117112152, 117116046.
* (GalNAc)1 (GlcNAc)1 (Ser/Thr)1 => (Gal)1 (GalNAc)1 (GlcNAc)1 (Ser/Thr)1. UDP-D-galactose + G00031 <=> UDP + G00032 (R07628, EC 2.4.1.-). Catalysed by beta-1,4-galactosyltransferase 5: 117105412.
